Gut microbiome atlas model msp_0235: Carbon fixation in photosynthetic organisms
Organism: unclassified Bacteroides (metagenomic species pangenome msp_0235)
3 reactions.
The model file names no subsystems; reactions are grouped by the subsystem or pathway that their identifiers have in BiGG, VMH, KEGG or MetaCyc, so a group may be only a fragment of its pathway.

- D-fructose-6-phosphate + Glyceraldehyde3-phosphate <-> D-Xylulose5-phosphate + D-Erythrose4-phosphate in the cytosol. D-Fructose 6-phosphate:D-glyceraldehyde-3-phosphate glycolaldehyde (EC 2.2.1.1), no gene assigned.
- Sedoheptulose 1,7-bisphosphate <-> Glycerone-phosphate + D-Erythrose4-phosphate in the cytosol. Sedoheptulose 1,7-bisphosphate D-glyceraldehyde-3-phosphate-lyase (EC 4.1.2.13), no gene assigned.
- ATP + Volemulose -> ADP + Sedoheptulose7-phosphate in the cytosol. ATP:sedoheptulose 7-phosphate (EC 2.7.1.14), no gene assigned.